trans-zeatin biosynthesis

Organism: Sphagnum fallax
Source: SfallaxCyc enzyme list, placed on PMN pathways by enzyme name (computationally predicted pathway/genome database)

Reaction steps:
1. H+ + prenyl diphosphate + ATP => N6-(Δ2-isopentenyl)-adenosine 5'-triphosphate + diphosphate (EC 2.5.1.112; RXN-4303)
   no enzyme is linked to this step in the database
2. N6-(Δ2-isopentenyl)-adenosine 5'-triphosphate + dioxygen + a reduced [NADPH-hemoprotein reductase] => trans-zeatin riboside triphosphate + an oxidized [NADPH-hemoprotein reductase] + H2O (EC 1.14.14; RXN-4304)
   enzyme: isopentenyladenosine-5'-triphosphate-hydroxylase, encoded by Sphfalx15G067200, Sphfalx08G069100, Sphfalx03G016500, Sphfalx11G001600
3. trans-zeatin riboside triphosphate + H2O => 2 H+ + trans-zeatin riboside diphosphate + phosphate (RXN-4310)
   no enzyme is linked to this step in the database
4. prenyl diphosphate + ADP => N6-(Δ2-isopentenyl)-adenosine 5'-diphosphate + diphosphate (EC 2.5.1.112; RXN-4305)
   no enzyme is linked to this step in the database
5. N6-(Δ2-isopentenyl)-adenosine 5'-diphosphate + dioxygen + a reduced [NADPH-hemoprotein reductase] => trans-zeatin riboside diphosphate + an oxidized [NADPH-hemoprotein reductase] + H2O (EC 1.14.14; RXN-4306)
   enzyme: isopentenyladenosine-5'-diphosphate-hydroxylase, encoded by Sphfalx15G067200, Sphfalx08G069100, Sphfalx03G016500, Sphfalx11G001600
6. trans-zeatin riboside diphosphate + H2O => H+ + trans-zeatin riboside monophosphate + phosphate (RXN-4312)
   no enzyme is linked to this step in the database
   follows step 3
7. prenyl diphosphate + AMP => N6-(Δ2-isopentenyl)-adenosine 5'-monophosphate + diphosphate (EC 2.5.1.27; RXN-4307)
   no enzyme is linked to this step in the database
8. N6-(Δ2-isopentenyl)-adenosine 5'-monophosphate + dioxygen + a reduced [NADPH-hemoprotein reductase] => trans-zeatin riboside monophosphate + an oxidized [NADPH-hemoprotein reductase] + H2O (EC 1.14.14; RXN-4308)
   enzyme: N6-(dimethylallyl)adenosine 5'-phosphate-hydroxylase, encoded by Sphfalx15G067200, Sphfalx08G069100, Sphfalx03G016500, Sphfalx11G001600
9. trans-zeatin riboside monophosphate + H2O => trans-zeatin + D-ribofuranose 5-phosphate (RXN-4314)
   enzyme: trans-zeatin riboside monophosphate phosphoribohydrolase, encoded by Sphfalx13G081000, Sphfalx16G086300, Sphfalx17G091400, Sphfalx18G043200, Sphfalx19G078600, Sphfalx19G080800
   follows step 6
10. N6-(Δ2-isopentenyl)-adenosine 5'-monophosphate + H2O => D-ribofuranose 5-phosphate + N6-dimethylallyladenine (EC 3.2.2; RXN-4313)
   no enzyme is linked to this step in the database
   follows step 7
11. N6-dimethylallyladenine + H2O + an oxidized electron carrier => trans-zeatin + a reduced two electron carrier (RXN-4317)
   no enzyme is linked to this step in the database

Genes (10): Sphfalx15G067200, Sphfalx08G069100, Sphfalx03G016500, Sphfalx11G001600, Sphfalx13G081000, Sphfalx16G086300, Sphfalx17G091400, Sphfalx18G043200, Sphfalx19G078600, Sphfalx19G080800

Identifier: PWY-2681
Synonyms: trans-cytokinin biosynthesis; AMP-dependent cytokinin biosynthesis
Pathway class: Cytokinin Biosynthesis
Evidence in the reference record: computational

Summary (from the reference record of this pathway):
General Background Cytokinins play important physiological roles in plants, from promotion of cell division, to release of lateral buds from apical dominance or delay of senescence. Although their biological activity, signal transduction and metabolism have long been studied, much remains to be uncovered of their genetics and biosynthesis [PMID 11337393]. The natural cytokinins are adenine derivatives and can be classified by the configuration of their N6-side chain as either isoprenoid or aromatic cytokinins. The most prevalent cytokinins by far are those with an unsaturated isoprenoid side chain, and in particular those with a trans-hydroxylated N6-side chain, such as trans-zeatin and its derivatives. In terms of biological activity, it would seem that, at least in the plant Arabidopsis thaliana, two cytokinin species: trans-zeatin (tZ) and N6-dimethylallyladenine (iP), are considered to be active forms. By contrast, cis-zeatin (cZ) exhibits only low or no activity in this plant. It has been suggested that cis-zeatin might contribute to the synthesis of trans-zeatin through interconversion by a zeatin cis-trans-isomerase [PMID 12231873]. The biosynthesis of cis-zeatin is described in cis-zeatin biosynthesis. Multiple routes have been proposed for the biosynthesis of trans-zeatin. One pathway is described here. A second, tRNA pathway has been proposed based on the discovery that some tRNA molecules contain an isopentenyl adenosine (iPA) residue at the site adjacent to the anticodon [PMID 402938]. The modification is catalyzed by an enzyme that has been identified in various organisms including Escherichia coli [PMID 4346747], Saccharomyces cerevisiae [PMID 4311031], Lactobacillus acidophilus [PMID 809333], Homo sapiens [PMID 11111046] and Zea mays [PMID 342386]. About This Pathway The pathway thought to produce the majority of de novo cytokinins utilizes dimethylallyl diphosphate and AMP, ADP or ATP as substrates, and proceeds via the intermediate N6-(Δ2-isopentenyl)-adenosine 5'-monophosphate. The isopentenyl group of dimethylallyl diphosphate is transferred to the N6 of AMP, ADP or ATP, resulting in the production of N6-(Δ2-isopentenyl)-adenosine 5'-monophosphate, N6-(Δ2-isopentenyl)-adenosine 5'-diphosphate and N6-(Δ2-isopentenyl)-adenosine 5'-triphosphate, respectively. These reactions are catalyzed by a single enzyme, adenylate isopentenyltransferase. In Arabidopsis thaliana seven IPT genes have been identified [PMID 11313355, 11479373, 12734720]. It has been shown that an enzyme encoded by the LOG gene removes the phosphoribosyl group from N6-(Δ2-isopentenyl)-adenosine 5'-monophosphate, producing N6-dimethylallyladenine, which can be converted to the active trans-zeatin by a single hydroxylation reaction [PMID 17287810]. In addition, another hydroxylase in known to act on N6-(Δ2-isopentenyl)-adenosine 5'-monophosphate, N6-(Δ2-isopentenyl)-adenosine 5'-diphosphate and N6-(Δ2-isopentenyl)-adenosine 5'-triphosphate, converting them to trans-zeatin ribosides [PMID 15280363]. Following the removal of the phosphate groups from the di- and tri-phosphate forms, the product, trans-zeatin riboside monophosphate, is converted to the active form by the LOG-encoded phosphoribohydrolase [PMID 17287810]. Two possible sources exist for the prenyl group: the mevalonate pathway (MVA) and the methylerythritol phosphate pathway (MEP). In Arabidopsis thaliana, the plastidic MEP pathway is at the origin of the trans-zeatin species, whereas the cis-zeatin derivatives use the cytosolic MVA pathway [PMID 14726522].
